MapMan bin: RNA processing > ribonuclease activities > RNA-dependent RNase P complex > component RPP21
Species: Sorghum bicolor
Database: MapMan bin assignment (PLAZA 5.0)
Identifier: 16.6.3.7
Parent bin: RNA processing > ribonuclease activities > RNA-dependent RNase P complex

Genes assigned to this bin (1):
- LOC8075429 (uncharacterized LOC8075429)
